Urate degradation in Kitasatospora gansuensis

Class: Purine metabolism. Proteins placed by automatic annotation (unreviewed entries).

Sub-pathway: (S)-allantoin from urate
Step 1 of 3: factor independent urate hydroxylase (EC 1.7.3.3). Genes: F4556_001221 (A0A7W7SA89)
  urate + O2 + H2O = 5-hydroxyisourate + H2O2 [RHEA:21368]
